Peptidoglycan biosynthesis in Weissella koreensis

Class: Cell wall biogenesis. Proteins placed by automatic annotation (unreviewed entries).

Member: D-alanine--D-alanine ligase (EC 6.3.2.4). Genes: ddl (FY536_04755, A0A7H1MMC4)
  2 D-alanine + ATP = D-alanyl-D-alanine + ADP + phosphate + H(+) [RHEA:11224]
Member: UDP-N-acetylmuramate dehydrogenase (EC 1.3.1.98). Genes: murB (FY536_01960, A0A7H1MKX4)
  UDP-N-acetyl-alpha-D-muramate + NADP(+) = UDP-N-acetyl-3-O-(1-carboxyvinyl)-alpha-D-glucosamine + NADPH + H(+) [RHEA:12248]
Member: glutamate racemase (EC 5.1.1.3). Genes: murI (FY536_06315, A0A7H1MN44)
  L-glutamate = D-glutamate [RHEA:12813]
Member: UDP-N-acetylmuramoyl-L-alanine--D-glutamate ligase (EC 6.3.2.9). Genes: murD (FY536_01200, A0A7H1MKI6)
  UDP-N-acetyl-alpha-D-muramoyl-L-alanine + D-glutamate + ATP = UDP-N-acetyl-alpha-D-muramoyl-L-alanyl-D-glutamate + ADP + phosphate + H(+) [RHEA:16429]
Member: UDP-N-acetylglucosamine 1-carboxyvinyltransferase (EC 2.5.1.7). Genes: murA (FY536_02395, A0A7H1ML55)
  phosphoenolpyruvate + UDP-N-acetyl-alpha-D-glucosamine = UDP-N-acetyl-3-O-(1-carboxyvinyl)-alpha-D-glucosamine + phosphate [RHEA:18681]
Member: phospho-N-acetylmuramoyl-pentapeptide-transferase (EC 2.7.8.13). Genes: mraY (FY536_01205, A0A7H1MKI7)
  UDP-N-acetyl-alpha-D-muramoyl-L-alanyl-gamma-D-glutamyl-L-lysyl-D-alanyl-D-alanine + di-trans,octa-cis-undecaprenyl phosphate = Mur2Ac(oyl-L-Ala-gamma-D-Glu-L-Lys-D-Ala-D-Ala)-di-trans,octa-cis-undecaprenyl diphosphate + UMP [RHEA:21920]
Member: undecaprenyldiphospho-muramoylpentapeptide beta-N-acetylglucosaminyltransferase (EC 2.4.1.227). Genes: murG (FY536_01195, A0A7H1MKI5)
  Mur2Ac(oyl-L-Ala-gamma-D-Glu-L-Lys-D-Ala-D-Ala)-di-trans,octa-cis-undecaprenyl diphosphate + UDP-N-acetyl-alpha-D-glucosamine = beta-D-GlcNAc-(1->4)-Mur2Ac(oyl-L-Ala-gamma-D-Glu-L-Lys-D-Ala-D-Ala)-di-trans,octa-cis-undecaprenyl diphosphate + UDP + H(+) [RHEA:23192]
Member: UDP-N-acetylmuramate--L-alanine ligase (EC 6.3.2.8). Genes: murC (FY536_06855, A0A7H1MNE7)
  UDP-N-acetyl-alpha-D-muramate + L-alanine + ATP = UDP-N-acetyl-alpha-D-muramoyl-L-alanine + ADP + phosphate + H(+) [RHEA:23372]
Member: UDP-N-acetylmuramoyl-tripeptide--D-alanyl-D-alanine ligase (EC 6.3.2.10). Genes: murF (FY536_02260, A0A7H1ML28)
  D-alanyl-D-alanine + UDP-N-acetyl-alpha-D-muramoyl-L-alanyl-gamma-D-glutamyl-meso-2,6-diaminopimelate + ATP = UDP-N-acetyl-alpha-D-muramoyl-L-alanyl-gamma-D-glutamyl-meso-2,6-diaminopimeloyl-D-alanyl-D-alanine + ADP + phosphate + H(+) [RHEA:28374]
  UDP-N-acetyl-alpha-D-muramoyl-L-alanyl-gamma-D-glutamyl-L-lysine + D-alanyl-D-alanine + ATP = UDP-N-acetyl-alpha-D-muramoyl-L-alanyl-gamma-D-glutamyl-L-lysyl-D-alanyl-D-alanine + ADP + phosphate + H(+) [RHEA:16085]
Member: lipid II isoglutaminyl synthase (glutamine-hydrolyzing) (EC 6.3.5.13); glutaminase (EC 3.5.1.2). Genes: gatD (FY536_02950, A0A7H1MLG4)
  beta-D-GlcNAc-(1->4)-Mur2Ac(oyl-L-Ala-gamma-D-Glu-L-Lys-D-Ala-D-Ala)-di-trans,octa-cis-undecaprenyl diphosphate + L-glutamine + ATP + H2O = beta-D-GlcNAc-(1->4)-Mur2Ac(oyl-L-Ala-D-isoglutaminyl-L-Lys-D-Ala-D-Ala)-di-trans,octa-cis-undecaprenyl diphosphate + L-glutamate + ADP + phosphate + H(+) [RHEA:57928]
  L-glutamine + H2O = L-glutamate + NH4(+) [RHEA:15889]
Member: lipid II isoglutaminyl synthase (glutamine-hydrolyzing) (EC 6.3.5.13). Genes: murT (FY536_02955, A0A7H1MLG5)
  beta-D-GlcNAc-(1->4)-Mur2Ac(oyl-L-Ala-gamma-D-Glu-L-Lys-D-Ala-D-Ala)-di-trans,octa-cis-undecaprenyl diphosphate + L-glutamine + ATP + H2O = beta-D-GlcNAc-(1->4)-Mur2Ac(oyl-L-Ala-D-isoglutaminyl-L-Lys-D-Ala-D-Ala)-di-trans,octa-cis-undecaprenyl diphosphate + L-glutamate + ADP + phosphate + H(+) [RHEA:57928]
  beta-D-GlcNAc-(1->4)-Mur2Ac(oyl-L-Ala-gamma-D-O-P-Glu-L-Lys-D-Ala-D-Ala)-di-trans,octa-cis-undecaprenyl diphosphate + NH4(+) = beta-D-GlcNAc-(1->4)-Mur2Ac(oyl-L-Ala-D-isoglutaminyl-L-Lys-D-Ala-D-Ala)-di-trans,octa-cis-undecaprenyl diphosphate + phosphate + H(+) [RHEA:57932]
  beta-D-GlcNAc-(1->4)-Mur2Ac(oyl-L-Ala-gamma-D-Glu-L-Lys-D-Ala-D-Ala)-di-trans,octa-cis-undecaprenyl diphosphate + ATP = beta-D-GlcNAc-(1->4)-Mur2Ac(oyl-L-Ala-gamma-D-O-P-Glu-L-Lys-D-Ala-D-Ala)-di-trans,octa-cis-undecaprenyl diphosphate + ADP [RHEA:59488]
Other members. Genes: murE (FY536_00615, A0A7H1MK77)
